7-cyano-7-deazaguanine biosynthesis in Thermococcus barophilus MP

Class: Purine metabolism. Proteins placed by automatic annotation (unreviewed entries).

Member: 7-carboxy-7-deazaguanine synthase (EC 4.3.99.3). Genes: queE (TERMP_00648, F0LKG7)
  6-carboxy-5,6,7,8-tetrahydropterin + H(+) = 7-carboxy-7-carbaguanine + NH4(+) [RHEA:27974]
Member: 7-cyano-7-deazaguanine synthase (EC 6.3.4.20). Genes: queC (TERMP_01533, F0LIQ6)
  7-carboxy-7-carbaguanine + NH4(+) + 2 ATP = 7-cyano-7-carbaguanine + 2 AMP + 2 diphosphate + 2 H(+) [RHEA:27982]
